Organism: Chinchilla lanigera. Proteins placed by automatic annotation (unreviewed entries).

Sub-pathway: L-seryl-tRNA(Sec) from L-serine and tRNA(Sec)
Step 1 of 1: serine--tRNA ligase (EC 6.1.1.11). Genes: SARS1 (A0A8C2YL96)
  tRNA(Ser) + L-serine + ATP = L-seryl-tRNA(Ser) + AMP + diphosphate + H(+) [RHEA:12292]
  tRNA(Sec) + L-serine + ATP = L-seryl-tRNA(Sec) + AMP + diphosphate + H(+) [RHEA:42580]
Step 1 of 1: serine--tRNA ligase (EC 6.1.1.11). Genes: SARS2 (A0A8C2W4T6)
  tRNA(Sec) + L-serine + ATP = L-seryl-tRNA(Sec) + AMP + diphosphate + H(+) [RHEA:42580]
  tRNA(Ser) + L-serine + ATP = L-seryl-tRNA(Ser) + AMP + diphosphate + H(+) [RHEA:12292]

Sub-pathway: selenocysteinyl-tRNA(Sec) from L-seryl-tRNA(Sec) (archaeal/eukaryal route)
Step 2 of 2: O-phospho-L-seryl-tRNA(Sec):L-selenocysteinyl-tRNA synthase (EC 2.9.1.2). Genes: SEPSECS (A0A8C2YJ46)
  O-phospho-L-seryl-tRNA(Sec) + selenophosphate + H2O = L-selenocysteinyl-tRNA(Sec) + 2 phosphate [RHEA:25041]

Not placed at a step:
Other members. Genes: SARS1 (A0A8C2UXV2)

Pathway: selenocysteinyl-tRNA(Sec) biosynthesis (aminoacyl-trna biosynthesis) in Chinchilla lanigera.
